# cGMP-PKG signaling pathway - Myotis lucifugus (little brown bat)
KEGG pathway mlf04022
Organism: Myotis lucifugus (little brown bat) (Eukaryotes > Animals > Mammals > Chiroptera)
The steps and any description are KEGG's general ones. This genome's genes are matched to them by orthology.
Class: Environmental Information Processing > Signal transduction

Interactions and regulation (reference wiring, genes placed by orthology)
Key: -> activation, -| inhibition, => induced expression, =| repressed expression, --- binding, -+- dissociation, ..> indirect effect, -/- lost interaction, ... state change.
AGTR1 group (AGTR1, EDNRA, EDNRB, ADRA1A, ADRA1B, ADRA1D, ADRA2A, ADRA2B) -> GNAQ/GNA11; GNA13
AGTR1 group -> TRPC6 (indirect effect)
GNAQ/GNA11 -> PLCB1 group (PLCB1, PLCB2, PLCB3, PLCB4, 102432706 [PLCB])
PLCB1 group -> D-myo-Inositol 1,4,5-trisphosphate
D-myo-Inositol 1,4,5-trisphosphate -> ITPR2/ITPR3
GNA13 -> RHOA/102430746 [RHOA] (indirect effect)
RHOA/102430746 [RHOA] -> ROCK1/ROCK2
ROCK1/ROCK2 -| PPP1CC group (PPP1CC, PPP1CA, PPP1CB, PPP1R12A, 102436383 [PPP1C]) (phosphorylation)
PPP1CC group -| MYL9 (phosphorylation)
PPP3CC group (PPP3CC, PPP3CA, PPP3CB, PPP3R1, PPP3R2) -> NFATC1 group (NFATC1, NFATC2, NFATC3, NFATC4) (dephosphorylation)
NFATC1 group --- MEF2A group (MEF2A, MEF2C, MEF2D, 102440633 [MEF2B]); the complex of GATA4 + SRF
NFATC1 group => MYH7/111828199 [MYH6_7]; NPPB; TRPC6
Calcium cation -> CALML4 group (CALML4, CALM2, CALM1, 102417912 [CALM], 102419493 [CALM], 102419808 [CALM], 102440407 [CALM], 102443136 [CALM])
CALML4 group -> MYLK/MYLK4/MYLK2
MYLK/MYLK4/MYLK2 -> MYL9 (phosphorylation)
102439379 [NPPA]/102441292 [NPPA] -> NPR1
NPR1 -> 3',5'-Cyclic GMP
3',5'-Cyclic GMP -> PRKG2; CNGA1/CNGB1; PDE2A
3',5'-Cyclic GMP -| PDE3A/PDE3B
PRKG2 -> SLC8A1/SLC8A3; ATP1A3 group (ATP1A3, ATP1A2, ATP1A1, ATP1B3, ATP1B1, ATP1B2, ATP1B4, 102417711 [ATP1A], 102441641 [ATP1A]); ATP2B1 group (ATP2B1, ATP2B4, ATP2B2, ATP2B3, 102424413 [ATP2B])
PRKG2 -> PRKCE (indirect effect)
PRKG2 -> KCNMA1 group (KCNMA1, KCNMB1, KCNMB2, KCNMB3, KCNMB4); RGS2; GTF2I; IRAG1; PLN; CREB1 group (CREB1, ATF2, ATF4, CREB3L1, CREB3L3, CREB3, CREB3L2, CREB3L4, CREB5, ATF6B); BAD; RAF1; PPP1CC group (phosphorylation)
PRKG2 -| TRPC6; CACNA1C/CACNA1D/CACNA1F; PLCB1 group (phosphorylation)
RGS2 -| GNAQ/GNA11 (indirect effect)
KCNMA1 group -| CACNA1C/CACNA1D/CACNA1F
IRAG1 -| ITPR2/ITPR3
PLN --- ATP2A1/ATP2A2/ATP2A3
PRKCE -> KCNJ8
RAF1 -> MAP2K1/MAP2K2 (phosphorylation)
MAP2K1/MAP2K2 -> MAPK1/MAPK3 (phosphorylation)
NPPB -> NPR1
NPR2 -> 3',5'-Cyclic GMP
ADCY2 group (ADCY2, ADCY3, ADCY4, ADCY5, ADCY6, ADCY8, ADCY9) -> 3',5'-Cyclic AMP
Hydrogen peroxide -> PRKCE (indirect effect)
PRKCE -| VDAC1 group (VDAC1, VDAC2, VDAC3, SLC25A5, SLC25A31, SLC25A4, PPIF, 102426982 [SLC25A4S], 102442613 [SLC25A4S])
INS -> INSR
INSR -> IRS1/IRS2/IRS4
IRS1/IRS2/IRS4 -> PIK3CG/PIK3R5/PIK3R6
PIK3CG/PIK3R5/PIK3R6 -> AKT3/AKT2/102443279 [AKT]
AKT3/AKT2/102443279 [AKT] -> NOS3 (phosphorylation)
NOS3 -> Nitric oxide
Nitric oxide -> GUCY1A1 group (GUCY1A1, GUCY1A2, GUCY1B1, 102428541 [GUCY1B])
GUCY1A1 group -> 3',5'-Cyclic GMP
KNG1 group (KNG1, 102432377 [KNG], 102432691 [KNG], 102433011 [KNG], 102441373 [KNG], 102442936 [KNG], 111825105 [KNG]) -> BDKRB2
BDKRB2 -> GNAI2/GNAI3/102429580 [GNAI]
GNAI2/GNAI3/102429580 [GNAI] -> PIK3CG/PIK3R5/PIK3R6
Adenosine -> ADORA1/ADORA3/111824436 [ADORA1]
ADORA1/ADORA3/111824436 [ADORA1] -> GNAI2/GNAI3/102429580 [GNAI]
OPRD1 -> GNAI2/GNAI3/102429580 [GNAI]
ADRB2/ADRB3 -> GNAI2/GNAI3/102429580 [GNAI]
GNAI2/GNAI3/102429580 [GNAI] -> NOS3

Genes
MYLK (102416877): LOW QUALITY PROTEIN: myosin light chain kinase, smooth muscle [K00907; EC 2.7.11.18]
MYLK4 (102427404): myosin light chain kinase family member 4 [K00907; EC 2.7.11.18]
MYLK2 (102443301): LOW QUALITY PROTEIN: myosin light chain kinase 2, skeletal/cardiac muscle [K00907; EC 2.7.11.18]
102417711: LOW QUALITY PROTEIN: sodium/potassium-transporting ATPase subunit alpha-2-like [K01539; EC 7.2.2.13]
ATP1A3 (102420715): sodium/potassium-transporting ATPase subunit alpha-3 [K01539; EC 7.2.2.13]
ATP1A2 (102429118): sodium/potassium-transporting ATPase subunit alpha-2 [K01539; EC 7.2.2.13]
ATP1A1 (102432129): LOW QUALITY PROTEIN: sodium/potassium-transporting ATPase subunit alpha-1 [K01539; EC 7.2.2.13]
102441641: sodium/potassium-transporting ATPase subunit alpha-4 [K01539; EC 7.2.2.13]
ATP1B3 (102422636): sodium/potassium-transporting ATPase subunit beta-3 isoform X3 [K01540]
ATP1B1 (102423315): sodium/potassium-transporting ATPase subunit beta-1 [K01540]
ATP1B2 (102428886): sodium/potassium-transporting ATPase subunit beta-2 isoform X1 [K01540]
ATP1B4 (102442187): protein ATP1B4 isoform X1 [K01540]
BAD (102437980): bcl2-associated agonist of cell death [K02158]
102417912: calmodulin-A-like isoform X1 [K02183]
102419493: calmodulin-like protein 3 [K02183]
102419808: calmodulin-like protein 5 [K02183]
CALML4 (102426645): LOW QUALITY PROTEIN: calmodulin-like protein 4 [K02183]
CALM2 (102430787): calmodulin-2 isoform X1 [K02183]
CALM1 (102434863): calmodulin-1 [K02183]
102440407: calmodulin-like [K02183]
102443136: calmodulin-like [K02183]
GTF2I (102429791): LOW QUALITY PROTEIN: general transcription factor II-I [K03121]
KNG1 (102431641): kininogen-1 [K03898]
102432377: kininogen-1-like [K03898]
102432691: kininogen-1-like [K03898]
102433011: kininogen-1 [K03898]
102441373: kininogen-1-like [K03898]
102442936: kininogen-2-like [K03898]
111825105: kininogen-1-like [K03898]
BDKRB2 (102424220): B2 bradykinin receptor [K03916]
ADRA1A (102434728): alpha-1A adrenergic receptor [K04135]
ADRA1B (102435324): alpha-1B adrenergic receptor [K04136]
ADRA1D (102442270): LOW QUALITY PROTEIN: alpha-1D adrenergic receptor [K04137]
ADRA2A (102441195): adrenergic receptor alpha-2A [K04138]
ADRA2B (102433089): adrenergic receptor alpha-2B [K04139]
ADRB2 (102437112): beta-2 adrenergic receptor [K04142]
ADRB3 (102434895): LOW QUALITY PROTEIN: beta-3 adrenergic receptor [K04143]
AGTR1 (102418550): type-1 angiotensin II receptor [K04166]
EDNRA (102437634): endothelin-1 receptor [K04197]
EDNRB (102436123): endothelin receptor type B [K04198]
OPRD1 (102420998): delta-type opioid receptor [K04213]
ADORA1 (102441590): adenosine receptor A1 [K04265]
111824436: adenosine receptor A1 [K04265]
ADORA3 (111826773): adenosine receptor A3 [K04268]
PPP3CC (102421207): serine/threonine-protein phosphatase 2B catalytic subunit gamma isoform isoform X1 [K04348; EC 3.1.3.16]
PPP3CA (102434410): serine/threonine-protein phosphatase 2B catalytic subunit alpha isoform isoform X1 [K04348; EC 3.1.3.16]
PPP3CB (102441003): serine/threonine-protein phosphatase 2B catalytic subunit beta isoform isoform X1 [K04348; EC 3.1.3.16]
RAF1 (102434453): RAF proto-oncogene serine/threonine-protein kinase isoform X1 [K04366; EC 2.7.11.1]
MAP2K1 (102417411): dual specificity mitogen-activated protein kinase kinase 1 isoform X2 [K04368; EC 2.7.12.2]
MAP2K2 (102423748): dual specificity mitogen-activated protein kinase kinase 2 [K04369; EC 2.7.12.2]
MAPK1 (102417755): mitogen-activated protein kinase 1 [K04371; EC 2.7.11.24]
MAPK3 (102422236): mitogen-activated protein kinase 3 [K04371; EC 2.7.11.24]
ATF4 (102429560): cyclic AMP-dependent transcription factor ATF-4 [K04374]
SRF (102429330): serum response factor [K04378]
NFATC1 (102428507): nuclear factor of activated T-cells, cytoplasmic 1 [K04446]
ATF2 (102418405): cyclic AMP-dependent transcription factor ATF-2 isoform X1 [K04450]
MEF2C (102435872): myocyte-specific enhancer factor 2C isoform X2 [K04454]
AKT3 (102439923): RAC-gamma serine/threonine-protein kinase isoform X1 [K04456; EC 2.7.11.1]
AKT2 (102443221): RAC-beta serine/threonine-protein kinase [K04456; EC 2.7.11.1]
102443279: leukocyte immunoglobulin-like receptor subfamily A member 6 [K04456; EC 2.7.11.1]
RHOA (102422264): transforming protein RhoA [K04513]
102430746: transforming protein RhoA-like isoform X1 [K04513]
ROCK1 (102419225): rho-associated protein kinase 1 isoform X1 [K04514; EC 2.7.11.39]
INS (102430737): insulin [K04526]
INSR (102437355): LOW QUALITY PROTEIN: insulin receptor [K04527; EC 2.7.10.1]
GNAI2 (102427230): guanine nucleotide-binding protein G(i) subunit alpha-2 [K04630]
102429580: guanine nucleotide-binding protein G(i) subunit alpha-1 [K04630]
GNAI3 (102431273): guanine nucleotide-binding protein G(k) subunit alpha [K04630]
GNAQ (102424688): guanine nucleotide-binding protein G(q) subunit alpha [K04634]
GNA11 (102424028): guanine nucleotide-binding protein subunit alpha-11 [K04635]
GNA13 (102436989): guanine nucleotide-binding protein subunit alpha-13 isoform X2 [K04639]
CACNA1C (102424719): voltage-dependent L-type calcium channel subunit alpha-1C isoform X1 [K04850]
CACNA1D (102420982): LOW QUALITY PROTEIN: voltage-dependent L-type calcium channel subunit alpha-1D [K04851]
CACNA1F (102434312): LOW QUALITY PROTEIN: voltage-dependent L-type calcium channel subunit alpha-1F [K04853]
KCNMA1 (102422084): calcium-activated potassium channel subunit alpha-1 isoform X6 [K04936]
KCNMB1 (102438761): calcium-activated potassium channel subunit beta-1 [K04937]
KCNMB2 (102434357): calcium-activated potassium channel subunit beta-2 [K04938]
KCNMB3 (102432908): calcium-activated potassium channel subunit beta-3 [K04939]
KCNMB4 (102438430): calcium-activated potassium channel subunit beta-4 isoform X1 [K04941]
CNGA1 (102423225): cGMP-gated cation channel alpha-1 [K04948]
CNGB1 (102416937): LOW QUALITY PROTEIN: cyclic nucleotide-gated cation channel beta-1 [K04952]
ITPR2 (102422734): inositol 1,4,5-trisphosphate receptor type 2 isoform X1 [K04959]
ITPR3 (102442861): LOW QUALITY PROTEIN: inositol 1,4,5-trisphosphate receptor type 3 [K04960]
TRPC6 (102423701): short transient receptor potential channel 6 [K04969]
KCNJ8 (102438317): ATP-sensitive inward rectifier potassium channel 8 [K05001]
SLC8A1 (102417974): LOW QUALITY PROTEIN: sodium/calcium exchanger 1 [K05849]
SLC8A3 (102439868): sodium/calcium exchanger 3 [K05849]
ATP2B1 (102418820): plasma membrane calcium-transporting ATPase 1 isoform X3 [K05850; EC 7.2.2.10]
ATP2B4 (102419529): plasma membrane calcium-transporting ATPase 4 isoform X6 [K05850; EC 7.2.2.10]
ATP2B2 (102422638): plasma membrane calcium-transporting ATPase 2 [K05850; EC 7.2.2.10]
102424413: plasma membrane calcium-transporting ATPase 4-like [K05850; EC 7.2.2.10]
ATP2B3 (102426795): plasma membrane calcium-transporting ATPase 3 [K05850; EC 7.2.2.10]
PLN (102424805): cardiac phospholamban [K05852]
ATP2A1 (102431228): sarcoplasmic/endoplasmic reticulum calcium ATPase 1 isoform X1 [K05853; EC 7.2.2.10]
ATP2A2 (102434429): sarcoplasmic/endoplasmic reticulum calcium ATPase 2 isoform X1 [K05853; EC 7.2.2.10]
ATP2A3 (102438797): LOW QUALITY PROTEIN: sarcoplasmic/endoplasmic reticulum calcium ATPase 3 [K05853; EC 7.2.2.10]
PLCB1 (102429686): 1-phosphatidylinositol 4,5-bisphosphate phosphodiesterase beta-1 [K05858; EC 3.1.4.11]
PLCB2 (102432440): LOW QUALITY PROTEIN: 1-phosphatidylinositol 4,5-bisphosphate phosphodiesterase beta-2 [K05858; EC 3.1.4.11]
102432706: 1-phosphatidylinositol 4,5-bisphosphate phosphodiesterase beta-1 [K05858; EC 3.1.4.11]
PLCB3 (102438291): 1-phosphatidylinositol 4,5-bisphosphate phosphodiesterase beta-3 [K05858; EC 3.1.4.11]
PLCB4 (102441813): 1-phosphatidylinositol 4,5-bisphosphate phosphodiesterase beta-4 isoform X2 [K05858; EC 3.1.4.11]
VDAC1 (102433336): voltage-dependent anion-selective channel protein 1 [K05862]
SLC25A5 (102423425): ADP/ATP translocase 2 [K05863]
SLC25A31 (102425183): ADP/ATP translocase 4 [K05863]
102426982: solute carrier family 25 (mitochondrial adenine nucleotide translocator), member 4/5/6/31 [K05863]
SLC25A4 (102435956): ADP/ATP translocase 1 [K05863]
102442613: solute carrier family 25 (mitochondrial adenine nucleotide translocator), member 4/5/6/31 [K05863]
CREB1 (102428529): cyclic AMP-responsive element-binding protein 1 isoform X1 [K05870]
PPP3R1 (102428803): calcineurin subunit B type 1 [K06268]
PPP3R2 (102430192): calcineurin subunit B type 2 [K06268]
PPP1CC (102417633): serine/threonine-protein phosphatase PP1-gamma catalytic subunit [K06269; EC 3.1.3.16]
PPP1CA (102429857): serine/threonine-protein phosphatase PP1-alpha catalytic subunit isoform X2 [K06269; EC 3.1.3.16]
102436383: serine/threonine-protein phosphatase PP1-gamma catalytic subunit [K06269; EC 3.1.3.16]
PPP1CB (102437203): serine/threonine-protein phosphatase PP1-beta catalytic subunit [K06269; EC 3.1.3.16]
PPP1R12A (102429955): protein phosphatase 1 regulatory subunit 12A isoform X1 [K06270]
IRS2 (102429074): LOW QUALITY PROTEIN: insulin receptor substrate 2 [K07187]
ADCY2 (102430354): adenylate cyclase type 2 isoform X2 [K08042; EC 4.6.1.1]
ADCY3 (102442682): adenylate cyclase type 3 [K08043; EC 4.6.1.1]
ADCY4 (102417969): adenylate cyclase type 4 isoform X1 [K08044; EC 4.6.1.1]
ADCY5 (102425254): LOW QUALITY PROTEIN: adenylate cyclase type 5 [K08045; EC 4.6.1.1]
ADCY6 (102433159): LOW QUALITY PROTEIN: adenylate cyclase type 6 [K08046; EC 4.6.1.1]
ADCY8 (102423495): adenylate cyclase type 8 isoform X1 [K08048; EC 4.6.1.1]
ADCY9 (102422477): adenylate cyclase type 9 isoform X1 [K08049; EC 4.6.1.1]
CREB5 (102439961): cyclic AMP-responsive element-binding protein 5 isoform X1 [K09047]
CREB3L1 (102416978): cyclic AMP-responsive element-binding protein 3-like protein 1 isoform X2 [K09048]
CREB3L3 (102421849): cyclic AMP-responsive element-binding protein 3-like protein 3 isoform X1 [K09048]
CREB3 (102427186): cyclic AMP-responsive element-binding protein 3 [K09048]
CREB3L2 (102431250): cyclic AMP-responsive element-binding protein 3-like protein 2 [K09048]
CREB3L4 (102443216): cyclic AMP-responsive element-binding protein 3-like protein 4 isoform X1 [K09048]
ATF6B (102428756): cyclic AMP-dependent transcription factor ATF-6 beta [K09049]
GATA4 (102430458): transcription factor GATA-4 [K09183]
MEF2A (102428655): MADS-box transcription enhancer factor 2A [K09260]
102440633: MADS-box transcription enhancer factor 2B [K09261]
MEF2D (102436910): myocyte-specific enhancer factor 2D isoform X3 [K09262]
PPIF (102431195): LOW QUALITY PROTEIN: peptidyl-prolyl cis-trans isomerase F, mitochondrial [K09565; EC 5.2.1.8]
GUCY1A1 (102417646): guanylate cyclase soluble subunit alpha-3 [K12318; EC 4.6.1.2]
GUCY1A2 (102429123): guanylate cyclase soluble subunit alpha-2 [K12318; EC 4.6.1.2]
102428541: guanylate cyclase soluble subunit beta-2-like [K12319; EC 4.6.1.2]
GUCY1B1 (102442918): guanylate cyclase soluble subunit beta-1 [K12319; EC 4.6.1.2]
NPR1 (102439662): atrial natriuretic peptide receptor 1 [K12323; EC 4.6.1.2]
NPR2 (102425391): atrial natriuretic peptide receptor 2 isoform X2 [K12324; EC 4.6.1.2]
102439379: natriuretic peptides A-like [K12334]
102441292: natriuretic peptides A [K12334]
NPPB (102441918): natriuretic peptide B [K12335]
IRAG1 (102438199): inositol 1,4,5-triphosphate receptor-associated 1 [K12337]
MYL9 (102422575): myosin regulatory light polypeptide 9 [K12755]
NOS3 (102436714): nitric oxide synthase, endothelial [K13242; EC 1.14.13.39]
PDE3B (102431150): cGMP-inhibited 3',5'-cyclic phosphodiesterase B [K13296; EC 3.1.4.17]
102430691: cGMP-specific 3',5'-cyclic phosphodiesterase [K13762; EC 3.1.4.35]
VDAC2 (102431583): voltage-dependent anion-selective channel protein 2 [K15040]
VDAC3 (102441962): voltage-dependent anion-selective channel protein 3 isoform X1 [K15041]
IRS1 (102442509): insulin receptor substrate 1 [K16172]
NFATC2 (102441857): LOW QUALITY PROTEIN: nuclear factor of activated T-cells, cytoplasmic 2 [K17332]
NFATC3 (102426111): nuclear factor of activated T-cells, cytoplasmic 3 isoform X1 [K17333]
NFATC4 (102417139): nuclear factor of activated T-cells, cytoplasmic 4 [K17334]
ROCK2 (102431516): rho-associated protein kinase 2 [K17388; EC 2.7.11.39]
IRS4 (102418401): LOW QUALITY PROTEIN: insulin receptor substrate 4 [K17446]
MYH7 (102442496): myosin-7 [K17751]
111828199: myosin-6 [K17751]
PRKCE (102435274): protein kinase C epsilon type isoform X1 [K18050; EC 2.7.11.13]
RGS2 (102441999): regulator of G-protein signaling 2 [K18154]
PDE2A (102437721): cGMP-dependent 3',5'-cyclic phosphodiesterase [K18283; EC 3.1.4.17]
PDE3A (102442246): cGMP-inhibited 3',5'-cyclic phosphodiesterase A [K19021; EC 3.1.4.17]
PRKG2 (102423140): cGMP-dependent protein kinase 2 isoform X1 [K19477; EC 2.7.11.12]
PIK3CG (102439715): phosphatidylinositol 4,5-bisphosphate 3-kinase catalytic subunit gamma isoform [K21289; EC 2.7.1.153]
PIK3R5 (102425527): phosphoinositide 3-kinase regulatory subunit 5 [K21290]
PIK3R6 (102429282): LOW QUALITY PROTEIN: phosphoinositide 3-kinase regulatory subunit 6 [K21290]
